# Hedgehog signaling pathway - fly - Puma concolor (puma)
KEGG pathway pcoo04341
Organism: Puma concolor (puma) (Eukaryotes > Animals > Mammals > Carnivora)
Projected from a reference pathway through KEGG orthologs, so not all of it need apply to this organism.
Class: Environmental Information Processing > Signal transduction

Interactions and regulation (reference wiring, genes placed by orthology):
* PTCH1 inhibits SMO.
* SMURF1/SMURF2 activates PTCH1.
* STK36 inhibits SUFU.
* GRK5/GRK4/GRK6 activates SMO by phosphorylation.
* PRKACA/PRKACB activates SMO by phosphorylation.
* CSNK1A1 group (CSNK1A1, CSNK1G1, CSNK1G3, CSNK1E) activates SMO by phosphorylation.

Genes:
* GSK3B (112850475): glycogen synthase kinase-3 beta isoform X1 [K03083; EC 2.7.11.26]
* SKP1 (112861435): S-phase kinase-associated protein 1 [K03094]
* CUL1 (112866485): cullin-1 [K03347]
* BTRC (112854311): F-box/WD repeat-containing protein 1A [K03362]
* FBXW11 (112861536): F-box/WD repeat-containing protein 11 isoform X1 [K03362]
* RBX1 (112863270): E3 ubiquitin-protein ligase RBX1 [K03868; EC 2.3.2.32]
* CUL3 (112862274): cullin-3 [K03869]
* PRKACA (112852313): cAMP-dependent protein kinase catalytic subunit alpha [K04345; EC 2.7.11.11]
* PRKACB (112871920): cAMP-dependent protein kinase catalytic subunit beta isoform X1 [K04345; EC 2.7.11.11]
* BMP4 (112855771): bone morphogenetic protein 4 [K04662]
* SMURF1 (112859943): E3 ubiquitin-protein ligase SMURF1 [K04678; EC 2.3.2.26]
* SMURF2 (112864463): E3 ubiquitin-protein ligase SMURF2 [K04678; EC 2.3.2.26]
* PTCH1 (112868509): patched 1 [K06225]
* SMO (112866889): smoothened homolog [K06226]
* STK36 (112871542): serine/threonine-protein kinase 36 [K06228; EC 2.7.11.1]
* SUFU (112854305): suppressor of fused homolog [K06229]
* GRK5 (112854769): G protein-coupled receptor kinase 5 [K08291; EC 2.7.11.16]
* GRK4 (112858238): LOW QUALITY PROTEIN: G protein-coupled receptor kinase 4 [K08291; EC 2.7.11.16]
* GRK6 (112861006): G protein-coupled receptor kinase 6 isoform X1 [K08291; EC 2.7.11.16]
* CSNK1A1 (112861042): casein kinase I isoform X1 [K08957; EC 2.7.11.1]
* CSNK1G1 (112856490): casein kinase I isoform X1 [K08958; EC 2.7.11.1]
* CSNK1G3 (112861379): casein kinase I isoform X1 [K08958; EC 2.7.11.1]
* CSNK1E (112863936): casein kinase I [K08960; EC 2.7.11.1]
* SPOP (112852173): speckle-type POZ protein [K10523]
* SPOPL (112871909): speckle-type POZ protein [K10523]
* HHAT (112857782): protein-cysteine N-palmitoyltransferase HHAT [K24678; EC 2.3.1.-]
* DISP1 (112863214): protein dispatched 1 [K24680]
